Regulation of lipolysis in adipocytes - Moschus berezovskii (Chinese forest musk deer)
KEGG pathway mbez04923
Organism: Moschus berezovskii (Chinese forest musk deer) (Eukaryotes > Animals > Mammals > Artiodactyla)
Derived from the reference map by orthology, which does not show that the pathway is active here.
Class: Organismal Systems > Endocrine system

Interactions and regulation (reference wiring, genes placed by orthology)
* Corticosterone indirectly induces expression of PNPLA2.
* PNPLA2 binds ABHD5.
* TSHB/CGA activates TSHR.
* TSHR activates GNAS/129561531 [GNAS].
* GNAS/129561531 [GNAS] activates ADCY1 group (ADCY1, ADCY2, ADCY3, ADCY4, ADCY5, ADCY6, ADCY7, ADCY8, ADCY9).
* ADCY1 group activates 3',5'-Cyclic AMP.
* 3',5'-Cyclic AMP activates PRKACB/PRKACA.
* PRKACB/PRKACA activates PLIN1 and LIPE by phosphorylation.
* L-Adrenaline activates ADRB1/ADRB2/ADRB3.
* ADRB1/ADRB2/ADRB3 activates GNAS/129561531 [GNAS].
* L-Noradrenaline activates ADRB1/ADRB2/ADRB3.
* CIDEC binds PLIN1.
* 129560400 [FABP4] binds Fatty acid.
* NPPA activates NPR1.
* NPR1 activates 3',5'-Cyclic GMP.
* 3',5'-Cyclic GMP activates PRKG1/PRKG2.
* PRKG1/PRKG2 activates PLIN1 and LIPE by phosphorylation.
* INS activates INSR.
* INSR activates IRS1 group (IRS1, IRS2, IRS4, 129545680 [IRS3]).
* INSR indirectly activates PLAAT3.
* INSR indirectly represses expression of PNPLA2.
* PLAAT3 activates Arachidonate.
* IRS1 group activates PIK3CB group (PIK3CB, PIK3CD, PIK3R3, PIK3R1, PIK3R2).
* PIK3CB group indirectly activates AKT2/AKT1/AKT3.
* AKT2/AKT1/AKT3 activates PDE3B.
* Adenosine activates ADORA1.
* ADORA1 activates GNAI3/GNAI2/GNAI1.
* GNAI3/GNAI2/GNAI1 inhibits ADCY1 group.
* Prostaglandin E2 activates PTGER3.
* PTGER3 activates GNAI3/GNAI2/GNAI1.
* NPY activates NPY1R.
* NPY1R activates GNAI3/GNAI2/GNAI1.

Genes
* PTGS1 (129539593): prostaglandin G/H synthase 1 [K00509; EC 1.14.99.1]
* PIK3CB (129547146): phosphatidylinositol 4,5-bisphosphate 3-kinase catalytic subunit beta isoform isoform X1 [K00922; EC 2.7.1.153]
* PIK3CD (129551508): phosphatidylinositol 4,5-bisphosphate 3-kinase catalytic subunit delta isoform isoform X1 [K00922; EC 2.7.1.153]
* MGLL (129547671): monoglyceride lipase isoform X1 [K01054; EC 3.1.1.23]
* PIK3R3 (129540801): phosphatidylinositol 3-kinase regulatory subunit gamma isoform X1 [K02649]
* PIK3R1 (129553207): phosphatidylinositol 3-kinase regulatory subunit alpha [K02649]
* PIK3R2 (129559156): phosphatidylinositol 3-kinase regulatory subunit beta [K02649]
* ADRB1 (129555333): beta-1 adrenergic receptor [K04141]
* ADRB2 (129558283): beta-2 adrenergic receptor [K04142]
* ADRB3 (129549233): beta-3 adrenergic receptor isoform X1 [K04143]
* NPY1R (129562065): neuropeptide Y receptor type 1 [K04204]
* TSHR (129562756): thyrotropin receptor [K04249]
* PTGER3 (129540717): prostaglandin E receptor 3 [K04260]
* ADORA1 (129551794): adenosine receptor A1 isoform X1 [K04265]
* PRKACB (129540637): cAMP-dependent protein kinase catalytic subunit beta isoform X1 [K04345; EC 2.7.11.11]
* PRKACA (129558401): cAMP-dependent protein kinase catalytic subunit alpha isoform X1 [K04345; EC 2.7.11.11]
* AKT2 (129546814): RAC-beta serine/threonine-protein kinase [K04456; EC 2.7.11.1]
* AKT1 (129550706): RAC-alpha serine/threonine-protein kinase [K04456; EC 2.7.11.1]
* AKT3 (129551602): RAC-gamma serine/threonine-protein kinase isoform X1 [K04456; EC 2.7.11.1]
* INS (129548407): insulin [K04526]
* INSR (129558099): insulin receptor isoform X1 [K04527; EC 2.7.10.1]
* GNAI3 (129541702): guanine nucleotide-binding protein G(i) subunit alpha-3 [K04630]
* GNAI2 (129547858): guanine nucleotide-binding protein G(i) subunit alpha-2 [K04630]
* GNAI1 (129552346): guanine nucleotide-binding protein G(i) subunit alpha-1 [K04630]
* GNAS (129561499): guanine nucleotide-binding protein G(s) subunit alpha isoforms short isoform X1 [K04632]
* 129561531: neuroendocrine secretory protein 55 [K04632]
* NPY (129552081): pro-neuropeptide Y [K05232]
* TSHB (129541493): thyrotropin subunit beta [K05251]
* IRS2 (129556507): insulin receptor substrate 2 isoform X1 [K07187]
* LIPE (129546774): hormone-sensitive lipase isoform X1 [K07188; EC 3.1.1.79]
* PRKG1 (129555589): cGMP-dependent protein kinase 1 isoform X1 [K07376; EC 2.7.11.12]
* ADCY1 (129552085): adenylate cyclase type 1 [K08041; EC 4.6.1.1]
* ADCY2 (129553378): adenylate cyclase type 2 [K08042; EC 4.6.1.1]
* ADCY3 (129539229): adenylate cyclase type 3 [K08043; EC 4.6.1.1]
* ADCY4 (129562463): adenylate cyclase type 4 [K08044; EC 4.6.1.1]
* ADCY5 (129536585): adenylate cyclase type 5 [K08045; EC 4.6.1.1]
* ADCY6 (129535859): adenylate cyclase type 6 isoform X1 [K08046; EC 4.6.1.1]
* ADCY7 (129547117): adenylate cyclase type 7 isoform X1 [K08047; EC 4.6.1.1]
* ADCY8 (129560440): adenylate cyclase type 8 [K08048; EC 4.6.1.1]
* ADCY9 (129545325): adenylate cyclase type 9 [K08049; EC 4.6.1.1]
* CGA (129561194): glycoprotein hormones alpha chain [K08522]
* 129560400: fatty acid-binding protein 4, adipocyte [K08753]
* PLIN1 (129550287): perilipin-1 [K08768]
* AQP7 (129556939): aquaporin-7 [K08771]
* PTGS2 (129551280): prostaglandin G/H synthase 2 [K11987; EC 1.14.99.1]
* NPR1 (129540862): atrial natriuretic peptide receptor 1 isoform X1 [K12323; EC 4.6.1.2]
* NPPA (129551090): natriuretic peptides A [K12334]
* PDE3B (129554485): cGMP-inhibited 3',5'-cyclic phosphodiesterase 3B isoform X1 [K13296; EC 3.1.4.17]
* ABHD5 (129548086): 1-acylglycerol-3-phosphate O-acyltransferase ABHD5 [K13699; EC 2.3.1.51]
* IRS1 (129537506): insulin receptor substrate 1 [K16172]
* PNPLA2 (129548615): patatin-like phospholipase domain-containing protein 2 [K16816; EC 3.1.1.3]
* PLAAT3 (129548839): phospholipase A and acyltransferase 3 [K16817; EC 3.1.1.32, 3.1.1.4]
* 129545680: insulin receptor substrate 3 [K17445]
* IRS4 (129564117): LOW QUALITY PROTEIN: insulin receptor substrate 4 [K17446]
* PRKG2 (129561781): cGMP-dependent protein kinase 2 [K19477; EC 2.7.11.12]
* CIDEC (129548070): cell death activator CIDE-C [K25878]
